Cysteine and methionine metabolism in Mycobacterium senriense
Subsystem of 2775496.3 (emmamglass/ProbioticsAndWomensHealth), a genome-scale metabolic model of Mycobacterium senriense. It holds 26 reactions and 33 genes.
The model file names no subsystems; reactions are grouped by the subsystem or pathway that their identifiers have in BiGG, VMH, KEGG or MetaCyc, so a group may be only a fragment of its pathway.
The model names genes by KEGG entries, such as mmal:CKJ54_21420. These are probably homologs, not this organism's own genes.

1. S-Methyl-5'-Thioadenosine:Phosphate S-Methyl-5-Thio-Alpha-D-Ribosyl-Transferase, EC 2.4.2.28
   methylthioribose-1-phosphate + Adenine => Phosphate + 5-Methylthioadenosine  (cytosol)
   Genes: mmal:CKJ54_21420 or tmr:Tmar_1098 or thef:E1B22_09150

2. Putrescine Aminopropyltransferase, EC 2.5.1.16
   Putrescine + S-Adenosylmethioninamine <=> 5-Methylthioadenosine + Spermidine + H+  (cytosol)
   Genes: mir:OCQ_34300

3. S-Adenosylmethioninamine:Spermidine 3-Aminopropyltransferase, EC 2.5.1.16, 2.5.1.22
   Spermine + H+ + 5-Methylthioadenosine <=> Spermidine + S-Adenosylmethioninamine  (cytosol)
   Genes: mir:OCQ_34300

4. (R)-2-hydroxyacid:NAD+ oxidoreductase, EC 1.1.1.272, 1.1.1.337
   (2R)-3-Sulfolactate + NAD <=> 3-Sulfopyruvate + NADH + H+  (cytosol)
   Genes: mshg:MSG_03761

5. L-Cysteate:2-oxoglutarate aminotransferase, EC 2.6.1.1
   L-Cysteate + 2-Oxoglutarate <=> L-Glutamate + 3-Sulfopyruvate  (cytosol)
   Genes: dge:Dgeo_1627

6. 3-Sulfino-L-Alanine:2-Oxoglutarate Aminotransferase, EC 2.6.1.1
   3-Sulfinoalanine + 2-Oxoglutarate <=> 3-Sulfinopyruvate + L-Glutamate  (cytosol)
   Genes: dge:Dgeo_1627

7. CGT, EC 2.6.1.1, 2.6.1.3
   L-Glutamate + Mercaptopyruvate <=> 2-Oxoglutarate + L-Cysteine  (cytosol)
   Genes: dge:Dgeo_1627

8. Cysteine Dioxygenase, EC 1.13.11.20
   O2 + L-Cysteine <=> H+ + 3-Sulfinoalanine  (cytosol)
   Genes: msd:MYSTI_00948

9. L-Cysteine Hydrogen-Sulfide-Lyase (Deaminating; Pyruvate-Forming), EC 4.1.99.1, 4.4.1.1, 4.4.1.28
   H2O + L-Cysteine => NH3 + Pyruvate + H+ + H2S  (cytosol)
   Genes: tta:Theth_1508 or mmal:CKJ54_09235 or mia:OCU_36940

10. 3-Mercaptopyruvate:cyanide sulfurtransferase, EC 2.8.1.2
   Mercaptopyruvate + Sulfite <=> Pyruvate + H2S2O3  (cytosol)
   Genes: gob:Gobs_1776 or myo:OEM_41460 or rop:ROP_30000 or bri:FDF13_08965 or mit:OCO_06610 or mid:MIP_02988

11. L-Cystine L-Cysteine-Lyase (Deaminating), EC 4.4.1.1, 4.4.1.8
   L-Cystine + H2O <=> Thiocysteine + NH3 + Pyruvate  (cytosol)
   Genes: tta:Theth_1508 or mmal:CKJ54_09235 or mia:OCU_36940

12. Cysteine Synthase, EC 2.5.1.47, 2.5.1.65
   H2S + O-Acetyl-L-serine => Acetate + L-Cysteine  (cytosol)
   Genes: mit:OCO_03890 or mpa:MAP_2123 or pfla:Pflav_073950

13. O-Acetyl-L-Homoserine Succinate-Lyase (Adding Cysteine), EC 2.5.1.48
   L-Cysteine + O-Acetyl-L-homoserine => Acetate + H+ + Cystathionine  (cytosol)
   Genes: mmm:W7S_05425

14. O-Succinylhomoserine (Thiol)-Lyase, EC 2.5.1.48, 4.2.99.9
   L-Cysteine + O-Succinyl-L-homoserine => Succinate + H+ + (2R)-2-azaniumyl-4-{[(2R)-2-azaniumyl-2-carboxylatoethyl]sulfanyl}butanoate  (cytosol)
   Genes: mmm:W7S_05425

15. Beta-cystathionase, EC 4.4.1.8
   H2O + (2R)-2-azaniumyl-4-{[(2R)-2-azaniumyl-2-carboxylatoethyl]sulfanyl}butanoate => NH3 + Pyruvate + Homocysteine  (cytosol)
   Genes: tta:Theth_1508 or mmal:CKJ54_09235

16. ADENOSYLHOMOCYSTEINASE-RXN, EC 3.3.1.1
   H2O + S-Adenosyl-homocysteine <=> Adenosine + Homocysteine  (cytosol)
   Genes: mmal:CKJ54_19405 or osp:Odosp_1429

17. 5-Methyltetrahydrofolate:L-homocysteine S-methyltransferase, EC 2.1.1.13
   Homocysteine + 5-Methyltetrahydrofolate <=> L-Methionine + Tetrahydrofolate  (cytosol)
   Genes: daa:AKL17_2636 or mmm:W7S_11480

18. Methionine Adenosyltransferase, EC 2.5.1.6
   H2O + ATP + L-Methionine => Phosphate + PPi + S-Adenosyl-L-methionine + H+  (cytosol)
   Genes: mmal:CKJ54_15020

19. DNA (cytosine-5-)-methyltransferase, EC 2.1.1.37
   DNA cytosine + S-Adenosyl-L-methionine <=> DNA 5-methylcytosine + S-Adenosyl-homocysteine + H+  (cytosol)
   Genes: ank:AnaeK_3948 or cfc:CFLV_04935

20. S-Adenosyl-L-methionine:L-homocysteine S-methyltransferase, EC 2.1.1.10
   S-Adenosyl-L-methionine + Homocysteine => S-Adenosyl-homocysteine + L-Methionine + H+  (cytosol)
   Genes: mmal:CKJ54_07625

21. 5-Methyltetrahydropteroyltriglutamate---Homocysteine S-Methyltransferase, EC 2.1.1.14
   Homocysteine + 5-Methyltetrahydropteroyltri-L-glutamate => L-Methionine + Tetrahydropteroyltri-L-glutamate  (cytosol)
   Genes: mfj:MFLOJ_47800

22. O-Acetyl-L-Homoserine:Hydrogen Sulfide S-(3-Amino-3-Carboxypropyl)Transferase, EC 2.5.1.49, 4.2.99.10
   H2S + O-Acetyl-L-homoserine => Acetate + Homocysteine  (cytosol)
   Genes: mav:MAV_4315

23. Serine Acetyltransferase, EC 2.3.1.30
   Acetyl-CoA + L-Serine <=> CoA + O-Acetyl-L-serine  (cytosol)
   Genes: mpl:Mpal_1220 or mit:OCO_20330

24. Homoserine O-Succinyltransferase, EC 2.3.1.46
   L-Homoserine + Succinyl-CoA => O-Succinyl-L-homoserine + CoA  (cytosol)
   Genes: mmal:CKJ54_19985

25. METBALT-RXN, EC 2.5.1.48, 4.3.1.-
   H2O + O-Succinyl-L-homoserine => NH3 + Succinate + H+ + 2-Oxobutyrate  (cytosol)
   Genes: mmm:W7S_05425

26. Acetyl-CoA:L-homoserine O-acetyltransferase, EC 2.3.1.31
   Acetyl-CoA + L-Homoserine => O-Acetyl-L-homoserine + CoA  (cytosol)
   Genes: mmal:CKJ54_19985